# Acarbose and validamycin biosynthesis - Micropruina glycogenica
KEGG pathway mgg00525
Organism: Micropruina glycogenica (Prokaryotes > Bacteria > Actinomycetota > Micropruina)
The steps and any description are KEGG's general ones. This genome's genes are matched to them by orthology.
Class: Metabolism > Biosynthesis of other secondary metabolites

[Reactions]
* D-Glucose 1-phosphate => dTDP-glucose. dTTP + D-Glucose 1-phosphate <=> Diphosphate + dTDP-glucose (R02328, EC 2.7.7.24). Catalysed by glucose-1-phosphate thymidylyltransferase: rffH (MPLG2_0056).
* dTDP-glucose => dTDP-4-oxo-6-deoxy-D-glucose. dTDP-glucose <=> dTDP-4-oxo-6-deoxy-D-glucose + H2O (R06513, EC 4.2.1.46). Catalysed by dTDP-glucose 4,6-dehydratase: spsJ (MPLG2_0055).
